A KEGG organism pathway
Organism: Exaiptasia diaphana (Aiptasia) (Eukaryotes > Animals > other Eumetazoa > Cnidarians)
The steps and any description are KEGG's general ones. This genome's genes are matched to them by orthology.
Only part of this genome's gene assignments is listed here.

Interactions and regulation (reference wiring, genes placed by orthology):
- 110247107 [CASP3] inhibits 110252568 [DRS2]/110246031 [ATP11].
- 110252568 [DRS2]/110246031 [ATP11] binds 110237405 [TMEM30].
- 110252568 [DRS2]/110246031 [ATP11] changes state to Phosphatidylserine.
- Sphingosine 1-phosphate binds 110237065 [S1PR1].
- 110239646 [ANO4] group (110239646 [ANO4], 110239974 [ANO4], 110239978 [ANO4], 110239981 [ANO4], 110241312 [ANO4], 110253996 [ANO7], 110254014 [ANO7]) changes state to Phosphatidylserine.
- Phosphatidylserine binds 110236262 [MFGE8] and 110240240 [STAB2].
- 110240240 [STAB2] binds 110254524 [GULP1].
- 110254524 [GULP1] activates 110250126 [RAC1].
- 110250126 [RAC1] activates 110245024 [ABCA1].
- Prostaglandin E2 activates 110244169 [PTGER4]/110253538 [PTGER4].
- 110244169 [PTGER4]/110253538 [PTGER4] indirectly activates 110232327 [CREB1].
- 110246398 [PTK2] phosphorylates 110251985 [BCAR1].
- 110251985 [BCAR1] binds 110233071 [CRK].
- 110233071 [CRK] activates 110232531 [DOCK1] by binding.
- 110232531 [DOCK1] activates 110250126 [RAC1].
- 110245894 [MAP2K2]/110250375 [MAP2K2] phosphorylates 110247086 [ERK].
- 110247086 [ERK] indirectly induces expression of 110243970 [ATP2A].
- 110243970 [ATP2A] indirectly inhibits 110236582 [CAMK2] group (110236582 [CAMK2], 110241217 [CAMK2], 110241227 [CAMK2], 110245808 [CAMK2], 110248820 [CAMK2]).
- 110236582 [CAMK2] group phosphorylates 110236778 [P38].
- 110248799 [ELMO1] binds 110232531 [DOCK1].
- 110243566 [RAB5B] binds 110238811 [VPS3] group (110238811 [VPS3], 110254443 [VPS8], 110231345 [VPS11], 110254695 [VPS16], 110248458 [VPS18], 110250884 [VPS33A]).
- 110241684 [DUSP2S] inhibits 110247086 [ERK].
- NAD+ activates 110232026 [SIRT1].
- 110232026 [SIRT1] activates 110244789 [PBX1]/110244790 [PBX1].
- 110231345 [VPS11] group (110231345 [VPS11], 110254695 [VPS16], 110248458 [VPS18], 110250884 [VPS33A], 110239305 [VPS39], 110246341 [VPS41]) binds 110245218 [RAB7A].

Genes:
- 110236534: cytochrome b-c1 complex subunit Rieske, mitochondrial [K00411; EC 7.1.1.8]
- 110239121: arachidonate 5-lipoxygenase isoform X2 [K00461; EC 1.13.11.34]
- 110242596: seed linoleate 9S-lipoxygenase [K00461; EC 1.13.11.34]
- 110248339: allene oxide synthase-lipoxygenase protein-like [K00461; EC 1.13.11.34]
- 110250751: arachidonate 5-lipoxygenase isoform X2 [K00461; EC 1.13.11.34]
- 110253407: arachidonate 5-lipoxygenase [K00461; EC 1.13.11.34]
- 110232971: putative lysosomal acid lipase/cholesteryl ester hydrolase [K01052; EC 3.1.1.13]
- 110232998: gastric triacylglycerol lipase [K01052; EC 3.1.1.13]
- 110247671: gastric triacylglycerol lipase [K01052; EC 3.1.1.13]
- 110240374: arginase-1 [K01476; EC 3.5.3.1]
- 110236433: ornithine decarboxylase [K01581; EC 4.1.1.17]
- 110245767: ornithine decarboxylase [K01581; EC 4.1.1.17]
- 110247107: uncharacterized protein LOC110247107 isoform X1 [K02187; EC 3.4.22.56]
- 110244169: prostaglandin E2 receptor EP4 subtype [K04261]
- 110253538: prostaglandin E2 receptor EP4 subtype [K04261]
- 110237065: sphingosine 1-phosphate receptor 1 [K04288]
- 110245894: dual specificity mitogen-activated protein kinase kinase 2 [K04369; EC 2.7.12.2]
- 110250375: dual specificity mitogen-activated protein kinase kinase 2-like [K04369; EC 2.7.12.2]
- 110247086: mitogen-activated protein kinase 1 [K04371; EC 2.7.11.24]
- 110250126: ras-related C3 botulinum toxin substrate 1 isoform X2 [K04392]
- 110236584: caspase-3 [K04397; EC 3.4.22.60]
- 110233071: adapter molecule crk [K04438]
- 110236778: mitogen-activated protein kinase 14 [K04441; EC 2.7.11.24]
- 110241684: dual specificity protein phosphatase 16 [K04459; EC 3.1.3.16, 3.1.3.48]
- 110236582: calcium/calmodulin-dependent protein kinase type II subunit delta [K04515; EC 2.7.11.17]
- 110241217: calcium/calmodulin-dependent protein kinase type II delta chain [K04515; EC 2.7.11.17]
- 110241227: calcium/calmodulin-dependent protein kinase type II delta chain isoform X1 [K04515; EC 2.7.11.17]
- 110245808: calcium/calmodulin-dependent protein kinase type II alpha chain [K04515; EC 2.7.11.17]
- 110248820: calcium/calmodulin-dependent protein kinase type II alpha chain [K04515; EC 2.7.11.17]
- 110253867: sphingosine kinase 2 [K04718; EC 2.7.1.91]
- 110253868: sphingosine kinase 2 [K04718; EC 2.7.1.91]
- 110245024: ATP-binding cassette, subfamily A (ABC1), member 1 [K05641]
- 110246398: focal adhesion kinase 1 isoform X1 [K05725; EC 2.7.10.2]
- 110251985: breast cancer anti-estrogen resistance protein 1 isoform X2 [K05726]
- 110243970: sarcoplasmic/endoplasmic reticulum calcium ATPase 2 [K05853; EC 7.2.2.10]
- 110232327: cAMP-responsive element modulator isoform X1 [K05870]
- 110250562: disintegrin and metalloproteinase domain-containing protein 17 [K06059; EC 3.4.24.86]
- 110233662: group XV phospholipase A2 [K06129; EC 3.1.1.5]
- 110238052: group XV phospholipase A2 [K06129; EC 3.1.1.5]
- 110245829: group XV phospholipase A2 [K06129; EC 3.1.1.5]
- 110237622: disintegrin and metalloproteinase domain-containing protein 10 [K06704; EC 3.4.24.81]
- 110248525: disintegrin and metalloproteinase domain-containing protein 10 [K06704; EC 3.4.24.81]
- 110254921: disintegrin and metalloproteinase domain-containing protein 10 [K06704; EC 3.4.24.81]
- 110244085: zinc metalloproteinase-disintegrin-like VMP-III [K06834; EC 3.4.24.-]
- 110237259: tyrosine-protein phosphatase non-receptor type 11 [K07293; EC 3.1.3.48]
- 110251316: solute carrier family 2, facilitated glucose transporter member 1 [K07299]
- 110243566: Ras-related protein Rab-5B [K07888]
- 110245218: Ras-related protein Rab-7A [K07897; EC 3.6.5.2]
- 110239586: calreticulin [K08057]
- 110238100: retinoic acid receptor RXR-alpha-A [K08524]
- 110244165: retinoic acid receptor RXR-alpha [K08524]
- 110245570: carnitine O-palmitoyltransferase 1, liver isoform [K08765; EC 2.3.1.21]
- 110246867: LOW QUALITY PROTEIN: carnitine O-palmitoyltransferase 1, liver isoform [K08765; EC 2.3.1.21]
- 110243053: aryl hydrocarbon receptor nuclear translocator homolog isoform X1 [K09097]
- 110244789: pre-B-cell leukemia transcription factor 1 [K09355]
- 110244790: pre-B-cell leukemia transcription factor 1 [K09355]
- 110232026: NAD-dependent protein deacetylase sirtuin-1 [K11411; EC 2.3.1.286]
- 110248799: engulfment and cell motility protein 1 [K12366]
- 110232531: dedicator of cytokinesis protein 1 [K13708]
- 110252568: phospholipid-transporting ATPase IA [K14802; EC 7.6.2.1]
- 110236262: lactadherin isoform X1 [K17253]
- 110240240: stabilin-2 [K19013]
- 110239646: LOW QUALITY PROTEIN: anoctamin-4-like [K19499]
- 110239974: anoctamin-4 [K19499]
- 110239978: anoctamin-5 isoform X1 [K19499]
- 110239981: anoctamin-4 [K19499]
- 110241312: anoctamin-4 [K19499]
- 110253996: anoctamin-7 [K19501]
- 110254014: anoctamin-7 [K19501]
- 110238811: vacuolar protein sorting-associated protein 3 [K20177]
- 110254443: vacuolar protein sorting-associated protein 8 [K20178]
- 110231345: vacuolar protein sorting-associated protein 11 [K20179]
- 110254695: vacuolar protein sorting-associated protein 16 [K20180]
- 110248458: vacuolar protein sorting-associated protein 18 [K20181]
- 110250884: vacuolar protein sorting-associated protein 33A [K20182]
- 110239305: Vam6/Vps39-like protein vacuolar protein sorting-associated protein 39 [K20183]
- 110246341: vacuolar protein sorting-associated protein 41 homolog [K20184]
- 110254524: PTB domain-containing engulfment adapter protein 1 [K23285]
- 110246031: probable phospholipid-transporting ATPase IF isoform X1 [K26934; EC 7.6.2.1]
- 110237405: cell cycle control protein 50 [K26935]

The pathway described above: Efferocytosis - Exaiptasia diaphana (Aiptasia)
KEGG pathway epa04148
Class: Cellular Processes > Transport and catabolism
